A KEGG organism pathway
Organism: Haemophilus seminalis (Prokaryotes > Bacteria > other Gammaproteobacteria > Haemophilus)
Genes are placed on KEGG's reference pathway by orthology. The organism may not use every step.

Reaction sequence 1:
(1) Nitrate => Nitrite. Nitrite + Acceptor + H2O <=> Nitrate + Reduced acceptor (R00798, EC 1.7.99.-). Catalysed by nitrate reductase (cytochrome): napA (L3077_03700); nitrate reductase (cytochrome), electron transfer subunit: L3077_03705. Alternatively: 2 Ferrocytochrome + Nitrate <=> 2 Ferricytochrome + Nitrite + H2O (R03071, EC 1.9.6.1). Catalysed by nitrate reductase (cytochrome): napA.
(2) Nitrite => Ammonia. Ammonia + 2 H2O + 6 Ferricytochrome c <=> Nitrite + 6 Ferrocytochrome c + 6 H+ (R05712, EC 1.7.2.2). Catalysed by nitrite reductase (cytochrome c-552): nrfA (L3077_09040).

Further reactions:
* Nitric oxide => Nitrous oxide. 2 Nitric oxide + 2 Ferrocytochrome c + 2 H+ <=> Nitrous oxide + 2 Ferricytochrome c + H2O (R00294, EC 1.7.2.5). Catalysed by nitric oxide reductase subunit B: L3077_04705.
* Carbamoyl phosphate => Carbamate. ATP + Carbamate <=> ADP + Carbamoyl phosphate (R01395, EC 2.7.2.2). Catalysed by carbamate kinase: arcC (L3077_02125).
* Ammonia => L-Glutamine. ATP + L-Glutamate + Ammonia <=> ADP + Orthophosphate + L-Glutamine (R00253, EC 6.3.1.2). Catalysed by glutamine synthetase: glnA (L3077_03380).
* L-Glutamate <=> Ammonia. L-Glutamate + NADP+ + H2O <=> 2-Oxoglutarate + Ammonia + NADPH + H+ (R00248, EC 1.4.1.4). Catalysed by glutamate dehydrogenase (NADP+): gdhA (L3077_08465).
* CO2 => HCO3-. HCO3- + H+ <=> CO2 + H2O (R10092, EC 4.2.1.1). Catalysed by carbonic anhydrase: can (L3077_06920).
* Hydroxylamine => Ammonia. Ammonia + NAD+ + H2O <=> Hydroxylamine + NADH + H+ (R00143, EC 1.7.99.1). Catalysed by hydroxylamine reductase: hcp (L3077_02135).

This pathway is Nitrogen metabolism - Haemophilus seminalis.
KEGG pathway hsem00910
Class: Metabolism > Energy metabolism

The biological process of the nitrogen cycle is a complex interplay among different microorganisms catalyzing different reactions, where nitrogen is found in various oxidation states ranging from +5 in nitrate to -3 in ammonia. The core nitrogen cycle involves four reduction pathways and two oxidation pathways. Nitrogen fixation is the process of reducing atmospheric molecular nitrogen to ammonia, a biologically useful reduced form incorporated into amino acids and other vital compounds. The ability of fixing atmospheric nitrogen by the nitrogenase enzyme complex is present in restricted prokaryotes (diazotrophs). The other reduction pathways are assimilatory nitrate reduction and dissimilatory nitrate reduction both for conversion to ammonia, and denitrification. Denitrification is a respiration in which nitrate or nitrite is reduced as a terminal electron acceptor under low oxygen or anoxic conditions, producing gaseous nitrogen compounds (N2, NO and N2O) to the atmosphere. The two oxidation pathways are nitrification and anaerobic ammonium oxidation (anammox). Nitrification is the oxidation of ammonia (NH3) with oxygen into nitrite followed by the oxidation of nitrite into nitrate. The first step is performed by ammonia-oxidizing microorganisms (e.g., Nitrosomonas and Nitrosococcus) and the second step by nitrite-oxidizing microorganisms (e.g., Nitrobacter). Anammox is a biochemical process of oxidizing ammonium (NH4+) into dinitrogen gas (N2) using nitrite as an electron acceptor. It occurs in the anammoxosome, a membrane bound compartment inside the cytoplasm, of anammox bacteria (e.g., Planctomycetes).
